One subsystem of Gut microbiome atlas model msp_1194, a genome-scale metabolic model of unclassified Lachnoclostridium (metagenomic species pangenome msp_1194): 27 reactions.
The model file names no subsystems; reactions are grouped by the subsystem or pathway that their identifiers have in BiGG, VMH, KEGG or MetaCyc, so a group may be only a fragment of its pathway.

reaction | equation | compartment | EC | gene rule | PMID
5-Aminolevulinate hydro-lyase(adding 5-aminolevulinate and | 2 5-Aminolevulinate → 2 H2O + H+ + Porphobilinogen | cytosol | 4.2.1.24 | - | -
Porphobilinogen ammonia-lyase (polymerizing) | H2O + 4 Porphobilinogen → 4 NH3 + Hydroxymethylbilane | cytosol | 2.5.1.61, 4.3.1.8 | - | -
Hydroxymethylbilane hydro-lyase(cyclizing) | Hydroxymethylbilane ⇌ H2O + UroporphyrinogenIII | cytosol | 4.2.1.75 | - | -
S-Adenosyl-L-methionine:uroporphyrin-III C-methyltransferase | 2 S-Adenosyl-L-methionine + UroporphyrinogenIII ⇌ 2 S-Adenosyl-homocysteine + 2 H+ + Precorrin 2 | cytosol | 2.1.1.107 | - | -
S-Adenosyl-L-methionine:1-precorrin-6Y C5,15-methyltransferase | 2 S-Adenosyl-L-methionine + Precorrin 6B ⇌ CO2 + 2 S-Adenosyl-homocysteine + 2 H+ + Precorrin 8 | cytosol | 2.1.1.132 | - | -
(S)-4-Amino-5-oxopentanoate 4,5-aminomutase | 5-Aminolevulinate ⇌ L-Glutamate1-semialdehyde | cytosol | 5.4.3.8 | - | -
L-glutamate-semialdehyde: NADP+ | NADPH + H+ + L-Glutamyl-tRNA-Glu ⇌ NADP + L-Glutamate1-semialdehyde + tRNA-Glu | cytosol | 1.2.1.70 | - | -
L-Glutamate:tRNA(Glu) ligase (AMP-forming) | ATP + L-Glutamate + H+ + tRNA-Glu → PPi + AMP + L-Glutamyl-tRNA-Glu | cytosol | 6.1.1.17, 6.1.1.24 | - | -
S-Adenosyl-L-methionine:uroporphyrin-III C-methyltransferase | 2 H+ + Siroheme → Sirohydrochlorin + Fe2+ | cytosol | 4.99.1.4 | - | -
S-Adenosyl-L-methionine:uroporphyrin-III C-methyltransferase | NADH + H+ + Sirohydrochlorin → NAD + Precorrin 2 | cytosol | 1.3.1.76, 2.1.1.107 | - | -
Protoporphyrin ferro-lyase | Protoporphyrin + Fe2+ → Heme + 2 H+ | cytosol | 4.99.1.1 | - | -
Nicotinate-nucleotide:dimethylbenzimidazole | Nicotinate ribonucleotide + Dimethylbenzimidazole ⇌ H+ + Niacin + alpha-Ribazole 5'-phosphate | cytosol | 2.4.2.21 | - | -
precorrin-6Y:NADP+ oxidoreductase | NADP + Precorrin 6B ⇌ NADPH + H+ + Precorrin 6A | cytosol | 1.3.1.54 | - | -
adenosylcobyric acid synthase (glutamine-hydrolysing) | 4 H2O + 4 ATP + 4 L-Glutamine + Adenosyl cobyrinate diamide ⇌ 4 ADP + 4 Phosphate + 4 L-Glutamate + 4 H+ + Adenosylcobyric acid | cytosol | 6.3.5.10 | - | -
rxn06887 | 2 H2O + 2 ATP + 2 L-Glutamine + Hydrogenobyrinate ⇌ 2 ADP + 2 Phosphate + 2 L-Glutamate + 2 H+ + Hydrogenobyrinate diamide | cytosol | 6.3.5.9 | - | -
rxn06979 | 2 H2O + 2 ATP + 2 L-Glutamine + Cobyrinate ⇌ 2 ADP + 2 Phosphate + 2 L-Glutamate + 2 H+ + Cob(II)yrinate diamide | cytosol | 6.3.1.- | - | -
adenosylcobyric acid:(R)-1-aminopropan-2-yl phosphate ligase | ATP + (R)-1-Aminopropan-2-yl phosphate + Adenosylcobyric acid ⇌ ADP + Phosphate + 2 H+ + Adenosyl cobinamide phosphate | cytosol | 6.3.1.10 | - | -
Adenosyl cobinamide kinase | ADP + H+ + Adenosyl cobinamide phosphate → ATP + Adenosyl cobinamide | cytosol | 2.7.1.156 | - | -
ATP:cobinamide Cobeta-adenosyltransferase | Triphosphate + Adenosyl cobinamide → ATP + Cobinamide | cytosol | 2.5.1.17 | - | -
adenosylcobyric acid:(R)-1-aminopropan-2-ol ligase (ADP-forming) | ADP + Phosphate + H+ + Adenosyl cobinamide → ATP + 1-Aminopropan-2-ol + Adenosylcobyric acid | cytosol | 6.3.1.10 | - | -
Adenosyl cobinamide phosphate guanyltransferase | GTP + H+ + Adenosyl cobinamide phosphate ⇌ PPi + Adenosylcobinamide-GDP | cytosol | 2.7.7.62 | - | -
rxn04413 | GDP + H+ + Adenosyl cobinamide phosphate → GTP + Adenosyl cobinamide | cytosol | 2.7.1.156 | - | -
sirohydrochlorin cobalt-lyase | Cobalt-precorrin 2 → 2 H+ + Co2+ + Sirohydrochlorin | cytosol | 4.99.1.3 | - | -
precorrin-6A reductase | NADPH + H+ + Cobalt-precorrin 6 ⇌ NADP + Cobalt-precorrin 6B | cytosol | 1.3.1.54 | - | -
rxn07586 | H+ + Acetaldehyde + Cobalt-precorrin 5B → H2O + Cobalt-precorrin 5 | cytosol | 3.7.1.12 | - | -
cob(I)alamin adenosyltransferase | ATP + Cbl ⇌ Calomide + Triphosphate | cytosol | 2.5.1.17 | - | -
ATP:cob(I)yrinic acid-a,c-diamide Cobeta-adenosyltransferase | Triphosphate + Adenosyl cobyrinate diamide → ATP + Cob(I)yrinate diamide | cytosol | 2.5.1.17 | - | -

Subsystem: Porphyrin and chlorophyll metabolism